Pathway: Base excision repair - Propionibacterium acidifaciens
KEGG pathway pacd03410
Organism: Propionibacterium acidifaciens (Prokaryotes > Bacteria > Actinomycetota > Propionibacterium)
Genes are placed on KEGG's reference pathway by orthology. The organism may not use every step.
Class: Genetic Information Processing > Replication and repair

Base excision repair (BER) is the predominant DNA damage repair pathway for the processing of small base lesions, derived from oxidation and alkylation damages. BER is normally defined as DNA repair initiated by lesion-specific DNA glycosylases and completed by either of the two sub-pathways: short-patch BER where only one nucleotide is replaced and long-patch BER where 2-13 nucleotides are replaced. Each sub-pathway of BER relies on the formation of protein complexes that assemble at the site of the DNA lesion and facilitate repair in a coordinated fashion. This process of complex formation appears to provide an increase in specificity and efficiency to the BER pathway, thereby facilitating the maintenance of genome integrity by preventing the accumulation of highly toxic repair intermediates.

Genes:
* EGX94_03635: uracil-DNA glycosylase [K03648; EC 3.2.2.27]
* EGX94_08440: A/G-specific adenine glycosylase [K03575; EC 3.2.2.31]
* EGX94_03685: DNA-3-methyladenine glycosylase [K03652; EC 3.2.2.21]
* EGX94_02205: bifunctional DNA-formamidopyrimidine glycosylase/DNA-(apurinic or apyrimidinic site) lyase [K10563; EC 3.2.2.23, 4.2.99.18]
* EGX94_07135: DNA-3-methyladenine glycosylase I [K01246; EC 3.2.2.20]
* EGX94_03720: uracil-DNA glycosylase [K21929; EC 3.2.2.27]
* EGX94_09375: exodeoxyribonuclease III [K01142; EC 3.1.11.2]
* EGX94_06230: deoxyribonuclease IV [K01151; EC 3.1.21.2]
* polA (EGX94_09920): DNA polymerase I [K02335; EC 2.7.7.7]
* ligA (EGX94_11405): NAD-dependent DNA ligase LigA [K01972; EC 6.5.1.2]
